Archaella in Acidianus hospitalis W1

Genome GCF_000213215.1 (Crenarchaeota); 3 of 14 orthologous groups present.

- ArlJ, Archaellum membrane component ArlJ/FlaJ (COG1955): AHOS_RS11285 (WP_013776969.1, 612 aa)
- AbfR1, Transcriptional regulator of archaellar biosynthesis/biofilm formation AfbR (COG3355): AHOS_RS01610 (WP_013775117.1, 107 aa), AHOS_RS02825 (WP_013775363.1, 127 aa), AHOS_RS04840 (WP_013775736.1, 127 aa), AHOS_RS05025 (WP_048054592.1, 115 aa), AHOS_RS07750 (WP_013776293.1, 108 aa), AHOS_RS10010 (WP_013776720.1, 125 aa), AHOS_RS10015 (WP_048054751.1, 121 aa), AHOS_RS10180 (WP_013776753.1, 123 aa)
- ArnR, Transcriptional regulator of archaellar expression ArnR (COG4742): AHOS_RS07530 (WP_013776253.1, 80 aa), AHOS_RS09950 (WP_013776708.1, 393 aa)
Not found in this genome: ArlA (COG1681), ArlH (COG2874), ArlD (COG3351), ArlC (COG3352), ArlF (COG3353), ArlG (COG3354), ArlK (COG6082), ArlX (COG6090), CheF (COG2469), EarA (COG3373), TbsP (COG6084)
